Ubiquinone biosynthesis in Peteryoungia glycinendophytica

Class: Cofactor biosynthesis. Proteins placed by automatic annotation (unreviewed entries).

Member: 4-hydroxybenzoate polyprenyltransferase (EC 2.5.1.39). Genes: ubiA (FJQ55_04480, A0A504UZ14)
  all-trans-octaprenyl diphosphate + 4-hydroxybenzoate = 4-hydroxy-3-(all-trans-octaprenyl)benzoate + diphosphate [RHEA:27782]
Member: 2-methoxy-6-polyprenyl-1,4-benzoquinol methylase (EC 2.1.1.201); demethylmenaquinone methyltransferase (EC 2.1.1.163). Genes: ubiE (FJQ55_01625, A0A504U3N3)
  a 2-methoxy-6-(all-trans-polyprenyl)benzene-1,4-diol + S-adenosyl-L-methionine = a 5-methoxy-2-methyl-3-(all-trans-polyprenyl)benzene-1,4-diol + S-adenosyl-L-homocysteine + H(+) [RHEA:28286]
  a 2-demethylmenaquinol + S-adenosyl-L-methionine = a menaquinol + S-adenosyl-L-homocysteine + H(+) [RHEA:42640]
Member: 3-demethylubiquinol 3-O-methyltransferase (EC 2.1.1.64); 2-polyprenyl-6-hydroxyphenol methylase (EC 2.1.1.222). Genes: ubiG (FJQ55_14740, A0A504TWR7)
  a 3-demethylubiquinol + S-adenosyl-L-methionine = a ubiquinol + S-adenosyl-L-homocysteine + H(+) [RHEA:44380]
  a 3-(all-trans-polyprenyl)benzene-1,2-diol + S-adenosyl-L-methionine = a 2-methoxy-6-(all-trans-polyprenyl)phenol + S-adenosyl-L-homocysteine + H(+) [RHEA:31411]
Other members. Genes: FJQ55_16565 (A0A504UQA8), FJQ55_09835 (A0A504UWG8), ubiB (FJQ55_01620, A0A504UX01)
